L-serine biosynthesis in Streptomyces laurentii

Class: Amino-acid biosynthesis. Proteins placed by automatic annotation (unreviewed entries).

Sub-pathway: L-serine from 3-phospho-D-glycerate
Step 1 of 3: phosphoglycerate dehydrogenase (EC 1.1.1.95); 2-oxoglutarate reductase (EC 1.1.1.399). Genes: SLA_5411 (A0A160P3U3)
  (2R)-3-phosphoglycerate + NAD(+) = 3-phosphooxypyruvate + NADH + H(+) [RHEA:12641]
  (R)-2-hydroxyglutarate + NAD(+) = 2-oxoglutarate + NADH + H(+) [RHEA:49612]
Step 2 of 3: phosphoserine transaminase (EC 2.6.1.52). Genes: serC (SLA_4288, A0A160P2Z5)
  O-phospho-L-serine + 2-oxoglutarate = 3-phosphooxypyruvate + L-glutamate [RHEA:14329]
  4-(phosphooxy)-L-threonine + 2-oxoglutarate = (R)-3-hydroxy-2-oxo-4-phosphooxybutanoate + L-glutamate [RHEA:16573]
Step 3 of 3: phosphoserine phosphatase (EC 3.1.3.3). Genes: SLA_1357 (A0A160NWE4)
  O-phospho-D-serine + H2O = D-serine + phosphate [RHEA:24873]
  O-phospho-L-serine + H2O = L-serine + phosphate [RHEA:21208]
